Regulon: Araip.4Y0Y0 targets
Species: Arachis ipaensis
Database: PlantRegMap
Method: promoter scan with the factor's binding motif, no further support

Genes with the motif in their promoter (289):
Araip.023SU, Araip.03QGA, Araip.067NE, Araip.084F0, Araip.0J35E, Araip.13TMR, Araip.18909, Araip.1945H, Araip.1C4JI, Araip.1J0Y8, Araip.1RD38, Araip.1Z1GA, Araip.1Z4RP, Araip.1ZF0B, Araip.23XFA, Araip.287LA, Araip.29W39, Araip.2GH89, Araip.2Z4HD, Araip.340VL, Araip.365IL, Araip.36BFQ, Araip.36RMV, Araip.37CJP, Araip.3B4QB,
Araip.3FD6R, Araip.3H8P1, Araip.456FU, Araip.489JW, Araip.48WYY, Araip.4996H, Araip.49HT7, Araip.4IJ9Q, Araip.4RK72, Araip.4U3W0, Araip.531CJ, Araip.531TE, Araip.545WZ, Araip.54FBG, Araip.57NWY, Araip.57XQ8, Araip.5A2YM, Araip.5DE83, Araip.5L0Y4, Araip.5Q7K4, Araip.5RN3L, Araip.61Y1H, Araip.62DT7, Araip.62X8T, Araip.65HLZ,
Araip.661VQ, Araip.686TC, Araip.6A13E, Araip.6B1QX, Araip.6FH8U, Araip.6IS1R, Araip.6Q7EM, Araip.6QJ24, Araip.6S98A, Araip.6W639, Araip.6YE4W, Araip.72F7T, Araip.72HM2, Araip.72R5X, Araip.74YUV, Araip.75XZF, Araip.79NN2, Araip.7C183, Araip.7C3BB, Araip.7DY1V, Araip.7F9G9, Araip.7LD9B, Araip.7NE8Z, Araip.7R167, Araip.7T4CY,
Araip.81QNS, Araip.820GJ, Araip.857GN, Araip.866IZ, Araip.87DT0, Araip.8B4GJ, Araip.8IT15, Araip.8PN72, Araip.8W57D, Araip.8XG4E, Araip.9B8S3, Araip.9F52R, Araip.9G8CD, Araip.9K5V6, Araip.9U1BD, Araip.A06AV, Araip.A1X9Q, Araip.A7TI1, Araip.A9CVZ, Araip.A9KM0, Araip.AEN7S, Araip.AZF8B, Araip.B42VV, Araip.B6BVQ, Araip.BN787,
Araip.BTF4S, Araip.BU4Y3, Araip.BU5J8, Araip.C1XY2, Araip.C22LH, Araip.C392P, Araip.C4A9H, Araip.C4QUC, Araip.C52I9, Araip.C6FKE, Araip.C92HZ, Araip.CH1R0, Araip.D24IV, Araip.D9UPW, Araip.DZ8CI, Araip.E31CJ, Araip.EJ34Y, Araip.EN88B, Araip.EQ9JZ, Araip.F1Z67, Araip.F2H9Y, Araip.F2UNL, Araip.F3YGN, Araip.F9VN3, Araip.FBY21,
Araip.FH0QI, Araip.FM2BB, Araip.FR8WJ, Araip.FUR62, Araip.G0878, Araip.G4NV2, Araip.G87X2, Araip.GS257, Araip.GVV76, Araip.H2S9T, Araip.H5HN3, Araip.H6H82, Araip.HF7Z2, Araip.HK9WP, Araip.HMN25, Araip.HR2V1, Araip.HTH39, Araip.I2GNL, Araip.I3TLX, Araip.I4CAM, Araip.I57SM, Araip.I5Q0C, Araip.I6KEH, Araip.I7JKU, Araip.I8RPA,
Araip.IEJ60, Araip.IPE7X, Araip.IU4GP, Araip.IXA3M, Araip.J6Z9J, Araip.JB832, Araip.JC7Y8, Araip.JIU2X, Araip.JL2EE, Araip.JTE7V, Araip.JWI1I, Araip.JX56Z, Araip.K3I8J, Araip.K4IN7, Araip.K8S7D, Araip.K91M4, Araip.KE9TK, Araip.KNV4R, Araip.L4HB6, Araip.L7HKB, Araip.L85CE, Araip.LD00S, Araip.LK7AJ, Araip.LM64I, Araip.M119C,
Araip.M1FA5, Araip.M7JA9, Araip.M8N4Z, Araip.MAD23, Araip.MBG2U, Araip.MG829, Araip.MKZ5P, Araip.N0CLB, Araip.N0DQ0, Araip.N6YYG, Araip.NCC6A, Araip.NCC8S, Araip.NF2Z8, Araip.NF479, Araip.NJ3ZL, Araip.NU2XV, Araip.NV4Z5, Araip.NV7BN, Araip.NXW1H, Araip.P02AI, Araip.P0SZ5, Araip.P1SQD, Araip.P53QL, Araip.P6JQZ, Araip.P8HKW,
Araip.P8KIH, Araip.P9Z95, Araip.PGQ8U, Araip.PM5VR, Araip.PRJ1L, Araip.PUL3B, Araip.Q1GLT, Araip.Q3GAG, Araip.Q3UXH, Araip.Q42MW, Araip.Q981L, Araip.Q99H0, Araip.QH04E, Araip.QI32R, Araip.QT0XV, Araip.R01MV, Araip.R4IEB, Araip.R87AF, Araip.R9R2F, Araip.RBV31, Araip.RRM13, Araip.RW074, Araip.RY8B2, Araip.S1G5A, Araip.S1NUT,
Araip.S5WSZ, Araip.S9EER, Araip.SH470, Araip.SHC5W, Araip.SJR7X, Araip.SS61C, Araip.SUC7B, Araip.T1644, Araip.T21AJ, Araip.T6D38, Araip.T7KQ2, Araip.T85EQ, Araip.TA0WM, Araip.TCH3N, Araip.TF6DK, Araip.TF71T, Araip.TGK8R, Araip.TYI0C, Araip.U0MS2, Araip.U3N24, Araip.UBF68, Araip.UC1DE, Araip.UE8MJ, Araip.UG9CS, Araip.UI9H9,
Araip.UWH2N, Araip.UZ2QP, Araip.V2IDN, Araip.V3I23, Araip.V6MH5, Araip.V9Y8M, Araip.VC2I3, Araip.VJ6YA, Araip.VJT0D, Araip.VZZ1B, Araip.W1S90, Araip.WG8AY, Araip.WIC8H, Araip.WT5FY, Araip.X2WI3, Araip.X84BS, Araip.X8MMD, Araip.XC6KS, Araip.XD9BF, Araip.XF9L3, Araip.XN9LA, Araip.XR239, Araip.XY266, Araip.XYR3M, Araip.YA74Z,
Araip.YL5BM, Araip.YTI2L, Araip.YZ3J1, Araip.Z3SXM, Araip.Z4GH4, Araip.Z4GMI, Araip.Z8IC2, Araip.ZI6PS, Araip.ZJH3Q, Araip.ZP5QD, Araip.ZS7TB, Araip.ZWQ3R, Araip.ZXQ1T, Araip.ZXR6U
